One subsystem of AGORA2 Citrobacter sp 30 2, a genome-scale metabolic model of Citrobacter sp 30 2, version 2.01: 21 reactions and 15 genes.

- Maltose + maltotriose -> D-glucose + Maltotetraose in the cytosol. Amylomaltase (maltotriose) (EC 2.4.1.25), encoded by 469595.3.peg.3642.
- H2O + alpha-Methyl-D-glucoside <-> D-glucose + methanol in the cytosol. beta-glucosidase (methyl-alpha-D-glucoside) (EC 3.2.1.21), encoded by 469595.3.peg.3890.
- H2O + beta-Methylglucoside <-> D-glucose + methanol in the cytosol. beta-glucosidase (EC 3.2.1.21), encoded by 469595.3.peg.3890.
- Maltose + Maltotetraose -> D-glucose + maltopentaose in the cytosol. Amylomaltase (maltotetraose) (EC 2.4.1.25), encoded by 469595.3.peg.3642.
- Maltose + maltopentaose -> D-glucose + Maltohexaose in the cytosol. Amylomaltase (maltopentaose) (EC 2.4.1.25), encoded by 469595.3.peg.3642.
- Maltose + Maltohexaose -> D-glucose + maltoheptaose in the cytosol. Amylomaltase (maltohexaose) (EC 2.4.1.25), encoded by 469595.3.peg.3642.
- maltoheptaose + phosphate <-> D-Glucose 1-phosphate + Maltohexaose in the cytosol. Maltodextrin phosphorylase (maltoheptaose) (EC 2.4.1.1), encoded by 469595.3.peg.3643.
- Glycogen + H+ + phosphate <-> D-Glucose 1-phosphate + glycogen(n-1) in the cytosol. Glycogen phosphorylase (EC 2.4.1.1), encoded by 469595.3.peg.1490 or 469595.3.peg.3643 or 469595.3.peg.3649.
- maltopentaose + phosphate <-> D-Glucose 1-phosphate + Maltotetraose in the cytosol. Maltodextrin phosphorylase (maltopentaose) (EC 2.4.1.1), encoded by 469595.3.peg.3643.
- Maltohexaose + phosphate <-> D-Glucose 1-phosphate + maltopentaose in the cytosol. Maltodextrin phosphorylase (maltohexaose) (EC 2.4.1.1), encoded by 469595.3.peg.3643.
- ADP alpha-D-glucoside(2-) + glycogen(n-1) <-> ADP + Glycogen in the cytosol. Glycogen synthase ADPGlc (EC 2.4.1.21), encoded by 469595.3.peg.3650.
- cellobiose + H2O -> 2 D-glucose in the cytosol. 1,4-beta-D-Glucan glucohydrolase (EC 3.2.1.21), encoded by 469595.3.peg.3890.
- H2O + Sucrose 6-phosphate -> D-Fructose + D-Glucose 6-phosphate in the cytosol. beta-fructofuranosidase (EC 3.2.1.26), encoded by 469595.3.peg.182.
- D-Glucose 6-phosphate + UDPglucose -> H+ + alpha,alpha-Trehalose 6-phosphate + UDP in the cytosol. alpha,alpha-trehalose-phosphate synthase (UDP-forming) (EC 2.4.1.15), encoded by 469595.3.peg.323.
- H2O + alpha,alpha-Trehalose 6-phosphate -> D-Glucose 6-phosphate + D-glucose in the cytosol. trehalose-6-phosphate hydrolase (EC 3.2.1.93), encoded by 469595.3.peg.3182.
- H2O + alpha,alpha-Trehalose 6-phosphate -> phosphate + Trehalose in the cytosol. trehalose-phosphatase (EC 3.1.3.12), encoded by 469595.3.peg.324.
- H2O + Trehalose -> 2 D-glucose in the cytosol. Alpha, Alpha-Trehalase (EC 3.2.1.28), encoded by 469595.3.peg.200 or 469595.3.peg.3739.
- H2O + Maltose -> 2 D-glucose in the cytosol. Alpha-Glucosidase (EC 3.2.1.20), encoded by 469595.3.peg.1047.
- H2O + Maltose 6-phosphate -> D-Glucose 6-phosphate + D-glucose in the cytosol. maltose-6-phosphate hydrolase (EC 3.2.1.122), no gene assigned.
- Acetyl-CoA + Maltose <-> Acetyl-maltose + CoA in the cytosol. maltose O-acetyltransferase (EC 2.3.1.79), encoded by 469595.3.peg.1117.
- H2O + UDPglucose -> D-Glucose 1-phosphate + 2 H+ + UMP in the cytosol. UDPglucose Pyrophosphohydrolase (EC 3.6.1.45, 3.6.1.8, 3.6.1.9), encoded by 469595.3.peg.1138.

Genes: 469595.3.peg.3642, 469595.3.peg.3890, 469595.3.peg.182, 469595.3.peg.1490, 469595.3.peg.3643, 469595.3.peg.3649, 469595.3.peg.3650, 469595.3.peg.1047, 469595.3.peg.1117, 469595.3.peg.3182, 469595.3.peg.324, 469595.3.peg.323, 469595.3.peg.200, 469595.3.peg.3739, 469595.3.peg.1138

Subsystem: Starch and sucrose metabolism